Pathway: Cobalamin transport and metabolism - Ixodes scapularis (black-legged tick)
KEGG pathway isc04980
Organism: Ixodes scapularis (black-legged tick) (Eukaryotes > Animals > other Arthropods > Chelicerates)
Projected from a reference pathway through KEGG orthologs, so not all of it need apply to this organism.
Class: Organismal Systems > Digestive system

[Interactions and regulation (reference wiring, genes placed by orthology)]
- Cobamide coenzyme activates 115324244 [MUT].
- Cob(II)alamin binds 8032221 [MMADHC].
- Cob(II)alamin activates 8032221 [MMADHC] by binding.
- 8032221 [MMADHC] changes state to Cob(II)alamin.

[Genes]
- 8032221: cobalamin trafficking protein CblD [K26006]
- 115324244: methylmalonyl-CoA mutase, mitochondrial [K01847; EC 5.4.99.2]
- Hcf (8053780): host cell factor 1 isoform X1 [K14966]
- 8037639: peroxiredoxin 1 [K13279; EC 1.11.1.24]
